Fructose and mannose metabolism - Microbacterium azadirachtae
KEGG pathway maza00051
Organism: Microbacterium azadirachtae (Prokaryotes > Bacteria > Actinomycetota > Microbacterium)
Genes are placed on KEGG's reference pathway by orthology. The organism may not use every step.
Class: Metabolism > Carbohydrate metabolism

GDP-Man biosynthesis, Fru-6P => GDP-Man (module M01000, complete in this genome)
1) D-Fructose 6-phosphate <=> D-Mannose 6-phosphate. D-Mannose 6-phosphate <=> D-Fructose 6-phosphate (R00772, EC 5.3.1.8). Catalysed by mannose-6-phosphate isomerase: manA (NFX31_16650).
2) D-Mannose 6-phosphate <=> D-Mannose 1-phosphate (R01818, EC 5.4.2.8). Catalysed by phosphomannomutase: NFX31_05110.
3) D-Mannose 1-phosphate => GDP-mannose. GTP + D-Mannose 1-phosphate <=> Diphosphate + GDP-mannose (R00885, EC 2.7.7.13). Catalysed by mannose-1-phosphate guanylyltransferase: NFX31_05000.

Further reactions
* D-Fructose => D-Fructose 6-phosphate. ATP + D-Fructose <=> ADP + D-Fructose 6-phosphate (R00760, EC 2.7.1.4). Catalysed by fructokinase: NFX31_06380, NFX31_02860.
* D-Fructose 6-phosphate => D-Fructose 1,6-bisphosphate. ATP + D-Fructose 6-phosphate <=> ADP + D-Fructose 1,6-bisphosphate (R00756, EC 2.7.1.11). Catalysed by ATP-dependent phosphofructokinase / diphosphate-dependent phosphofructokinase: NFX31_10610.
* D-Fructose 1,6-bisphosphate => D-Fructose 6-phosphate. D-Fructose 1,6-bisphosphate + H2O <=> D-Fructose 6-phosphate + Orthophosphate (R00762, EC 3.1.3.11). Catalysed by fructose-1,6-bisphosphatase II: glpX (NFX31_05440).
* D-Fructose 6-phosphate <=> D-Fructose 1,6-bisphosphate. Diphosphate + D-Fructose 6-phosphate <=> Orthophosphate + D-Fructose 1,6-bisphosphate (R00764, EC 2.7.1.90). Catalysed by ATP-dependent phosphofructokinase / diphosphate-dependent phosphofructokinase: NFX31_10610.
* D-Fructose 1,6-bisphosphate <=> D-Glyceraldehyde 3-phosphate. D-Fructose 1,6-bisphosphate <=> Glycerone phosphate + D-Glyceraldehyde 3-phosphate (R01068, EC 4.1.2.13). Catalysed by fructose-bisphosphate aldolase, class II: fbaA (NFX31_05435), NFX31_00810.
* D-Glyceraldehyde 3-phosphate <=> Glycerone phosphate (R01015, EC 5.3.1.1). Catalysed by triosephosphate isomerase (TIM): tpiA (NFX31_07105).
* D-Fructose 1-phosphate <=> Glycerone phosphate + D-Glyceraldehyde (R02568, EC 4.1.2.13). Catalysed by fructose-bisphosphate aldolase, class II: fbaA, NFX31_00810.
* Fructan => D-Fructose. Fructan(n+1) + H2O <=> D-Fructose + Fructan(n) (R00879, EC 3.2.1.80). Catalysed by fructan beta-fructosidase: NFX31_06375.
* L-Rhamnose <=> L-Rhamnulose (R02437, EC 5.3.1.14). Catalysed by L-rhamnose isomerase / sugar isomerase: rhaI (NFX31_03815).
* L-Rhamnulose => L-Rhamnulose 1-phosphate. ATP + L-Rhamnulose <=> ADP + L-Rhamnulose 1-phosphate (R03014, EC 2.7.1.5). Catalysed by rhamnulokinase: NFX31_03805.
* alpha-D-Glucose <=> D-Fructose (R00878, EC 5.3.1.5). Catalysed by xylose isomerase: xylA (NFX31_14980).
* D-Sorbitol => alpha-D-Glucose. D-Sorbitol + Oxygen <=> alpha-D-Glucose + Hydrogen peroxide (R11620, EC 1.1.3.41). Catalysed by alditol oxidase: NFX31_14915.
* D-Allose 6-phosphate <=> D-Allulose 6-phosphate (R09030, EC 5.3.1.6). Catalysed by ribose 5-phosphate isomerase B: NFX31_09505.
* L-Fucose => L-Fucono-1,5-lactone. L-Fucose + NAD+ <=> L-Fucono-1,5-lactone + NADH + H+ (R08926, EC 1.1.1.122). Catalysed by D-threo-aldose 1-dehydrogenase: NFX31_10040, NFX31_15030.
* L-Fucono-1,5-lactone => L-Fuconate. L-Fucono-1,5-lactone + H2O <=> L-Fuconate (R10689, EC 3.1.1.120). Catalysed by L-fucono-1,5-lactonase: NFX31_15035.
* L-Fuconate => 2-Dehydro-3-deoxy-L-fuconate. L-Fuconate <=> 2-Dehydro-3-deoxy-L-fuconate + H2O (R03688, EC 4.2.1.68). Catalysed by L-fuconate dehydratase: NFX31_10045.
* D-Mannitol 1-phosphate <=> D-Fructose 6-phosphate. D-Mannitol 1-phosphate + NAD+ <=> D-Fructose 6-phosphate + NADH + H+ (R00758, EC 1.1.1.17). Catalysed by mannitol-1-phosphate 5-dehydrogenase: NFX31_05070.
* D-Mannitol 1-phosphate <=> Mannitol. D-Mannitol 1-phosphate + H2O <=> Mannitol + Orthophosphate (R02167, EC 3.1.3.22). Catalysed by mannitol-1-/sugar-/sorbitol-6-phosphatase: NFX31_04570.
* Mannitol => D-Mannitol 1-phosphate. Protein N(pi)-phospho-L-histidine + Mannitol <=> Protein histidine + D-Mannitol 1-phosphate (R02704, EC 2.7.1.197). Catalysed by mannitol PTS system EIIA component: NFX31_05075; mannitol PTS system EIICBA or EIICB component: NFX31_05080.

Compounds on the reference map, across all species
D-Fructose 6-phosphate; D-Fructose; GDP-mannose; Glycerone phosphate; D-Glyceraldehyde 3-phosphate; D-Mannose; (S)-Lactate; L-Sorbose; alpha-D-Glucose; D-Mannose 6-phosphate; GDP-L-fucose; D-Fructose 1,6-bisphosphate; Mannitol; (S)-Lactaldehyde; Mannan; L-Rhamnose; D-Glyceraldehyde; D-Mannose 1-phosphate; D-Mannitol 1-phosphate; beta-D-Fructose 2,6-bisphosphate; D-Sorbitol; L-Rhamnulose; GDP-D-mannuronate; L-Fucose; D-Fructose 1-phosphate; Sorbitol 6-phosphate; L-Fuculose 1-phosphate; L-Rhamnulose 1-phosphate; GDP-4-dehydro-6-deoxy-D-mannose; Fructan; D-Allose; L-Fuconate; L-Fuculose; (Alginate)n; L-Rhamnonate; L-Rhamnofuranose; 1,4-beta-D-Mannan; Sorbose 1-phosphate; D-Allose 6-phosphate; GDP-6-deoxy-D-talose; L-Fucose 1-phosphate; L-Rhamnono-1,4-lactone; GDP-6-deoxy-D-mannose; beta-D-Fructose 2-phosphate; 2-Dehydro-3-deoxy-L-fuconate; 2-Dehydro-3-deoxy-L-rhamnonate; (beta-D-Mannuronate)n; Oligouronide with 4-deoxy-alpha-L-erythro-hex-4-enopyranuronosyl group; ADP-mannose; 2-(alpha-D-Mannosyl)-3-phosphoglycerate; 2-O-(alpha-D-Mannosyl)-D-glycerate; L-Fucono-1,5-lactone; D-Allulose 6-phosphate; 2,4-Diketo-3-deoxy-L-fuconate; beta-L-Fucopyranose

Modules complete in this genome
* GDP-Man biosynthesis, Fru-6P => GDP-Man (M01000)

Related pathways
* Glycolysis / Gluconeogenesis; Galactose metabolism; Ascorbate and aldarate metabolism; Amino sugar and nucleotide sugar metabolism; Pyruvate metabolism
